Phytohormone action > jasmonic acid > perception and signal transduction
Lolium perenne, MapMan bin assignment (PLAZA 5.0)

Identifier: 11.7.2
Parent bin: Phytohormone action > jasmonic acid
Child terms with annotated genes: Phytohormone action > jasmonic acid > perception and signal transduction > receptor complex (4)

Phytohormone action > jasmonic acid > perception and signal transduction > receptor complex (4):
V3.Lp_chr1_0G15932, V3.Lp_chr2_0G5086, V3.Lp_chr3_0G20876, V3.Lp_chr4_0G22662
